Inositol phosphate metabolism - Hylobates moloch (silvery gibbon)
KEGG pathway hmh00562
Organism: Hylobates moloch (silvery gibbon) (Eukaryotes > Animals > Mammals > Primates)
The steps and any description are KEGG's general ones. This genome's genes are matched to them by orthology.
Class: Metabolism > Carbohydrate metabolism

## Inositol phosphate metabolism, PI=> PIP2 => Ins(1,4,5)P3 => Ins(1,3,4,5)P4 (module M00130, complete in this genome)
1) 1-Phosphatidyl-D-myo-inositol => 1-Phosphatidyl-1D-myo-inositol 4-phosphate. ATP + 1-Phosphatidyl-D-myo-inositol <=> ADP + 1-Phosphatidyl-1D-myo-inositol 4-phosphate (R03361, EC 2.7.1.67). Catalysed by phosphatidylinositol 4-kinase A: PI4KA (116459010); phosphatidylinositol 4-kinase type 2: PI4K2A (116456316), PI4K2B (116456594); phosphatidylinositol 4-kinase B: PI4KB (116469448).
2) 1-Phosphatidyl-1D-myo-inositol 4-phosphate => 1-Phosphatidyl-D-myo-inositol 4,5-bisphosphate. ATP + 1-Phosphatidyl-1D-myo-inositol 4-phosphate <=> ADP + 1-Phosphatidyl-D-myo-inositol 4,5-bisphosphate (R03469, EC 2.7.1.68). Catalysed by 1-phosphatidylinositol-4-phosphate 5-kinase: PIP5K1B (116459424), 116460204, PIP5K1A (116469450), PIP5K1C (116482888); phosphatidylinositol-4-phosphate 5-kinase-like protein 1: PIP5KL1 (116475697).
3) 1-Phosphatidyl-D-myo-inositol 4,5-bisphosphate => D-myo-Inositol 1,4,5-trisphosphate. 1-Phosphatidyl-D-myo-inositol 4,5-bisphosphate + H2O <=> D-myo-Inositol 1,4,5-trisphosphate + 1,2-Diacyl-sn-glycerol (R03435, EC 3.1.4.11). Catalysed by phosphatidylinositol phospholipase C, gamma-1: PLCG1 (116461010); phosphatidylinositol phospholipase C, delta: PLCD1 (116473664), PLCD3 (116474968), PLCD4 (116810290); phosphatidylinositol phospholipase C, beta: PLCB4 (116461202), PLCB1 (116461370), PLCB3 (116468938), PLCB2 (116481969); phosphatidylinositol phospholipase C, gamma-2: PLCG2 (116470775); phosphatidylinositol phospholipase C, epsilon: PLCE1 (116457306); phosphatidylinositol phospholipase C, zeta: PLCZ1 (116472238); phosphatidylinositol phospholipase C, eta: PLCH1 (116481181), PLCH2 (116812806).
4) D-myo-Inositol 1,4,5-trisphosphate => 1D-myo-Inositol 1,3,4,5-tetrakisphosphate. ATP + D-myo-Inositol 1,4,5-trisphosphate <=> ADP + 1D-myo-Inositol 1,3,4,5-tetrakisphosphate (R03433, EC 2.7.1.127). Catalysed by 1D-myo-inositol-triphosphate 3-kinase: ITPKB (116457220), ITPKC (116480667), ITPKA (116481518).

## Inositol phosphate metabolism, Ins(1,3,4,5)P4 => Ins(1,3,4)P3 => myo-inositol (module M00131, complete in this genome)
1) 1D-myo-Inositol 1,3,4,5-tetrakisphosphate => 1D-myo-Inositol 1,3,4-trisphosphate. 1D-myo-Inositol 1,3,4,5-tetrakisphosphate + H2O <=> 1D-myo-Inositol 1,3,4-trisphosphate + Orthophosphate (R03430, EC 3.1.3.56). Catalysed by inositol polyphosphate 5-phosphatase INPP5A: INPP5A (116478297); inositol polyphosphate 5-phosphatase INPP5J/K: INPP5J (116459423).
2) 1D-myo-Inositol 1,3,4-trisphosphate => D-myo-Inositol 3,4-bisphosphate. 1D-myo-Inositol 1,3,4-trisphosphate + H2O <=> D-myo-Inositol 3,4-bisphosphate + Orthophosphate (R03427, EC 3.1.3.57). Catalysed by inositol polyphosphate 1-phosphatase: INPP1 (116810540).
3) D-myo-Inositol 3,4-bisphosphate => 1D-myo-Inositol 3-phosphate. D-myo-Inositol 3,4-bisphosphate + H2O <=> 1D-myo-Inositol 3-phosphate + Orthophosphate (R04372, EC 3.1.3.66). Catalysed by inositol polyphosphate-4-phosphatase: INPP4B (116464376), INPP4A (116483867).
4) 1D-myo-Inositol 3-phosphate => myo-Inositol. 1D-myo-Inositol 3-phosphate + H2O <=> myo-Inositol + Orthophosphate (R01187, EC 3.1.3.25). Catalysed by myo-inositol-1(or 4)-monophosphatase: IMPA2 (116468755), IMPA1 (116813358).

## Inositol phosphate metabolism, Ins(1,3,4)P3 => phytate (module M00132, complete in this genome)
1) 1D-myo-Inositol 1,3,4-trisphosphate => 1D-myo-Inositol 1,3,4,6-tetrakisphosphate. ATP + 1D-myo-Inositol 1,3,4-trisphosphate <=> ADP + 1D-myo-Inositol 1,3,4,6-tetrakisphosphate (R03429, EC 2.7.1.159). Catalysed by inositol-1,3,4-trisphosphate 5/6-kinase / inositol-tetrakisphosphate 1-kinase: ITPK1 (116456328).
2) 1D-myo-Inositol 1,3,4,6-tetrakisphosphate => 1D-myo-Inositol 1,3,4,5,6-pentakisphosphate. ATP + 1D-myo-Inositol 1,3,4,6-tetrakisphosphate <=> ADP + 1D-myo-Inositol 1,3,4,5,6-pentakisphosphate (R03478, EC 2.7.1.140). Catalysed by inositol-polyphosphate multikinase: IPMK (116458107).
3) 1D-myo-Inositol 1,3,4,5,6-pentakisphosphate => Phytic acid. Phytic acid + ADP <=> 1D-myo-Inositol 1,3,4,5,6-pentakisphosphate + ATP (R05202, EC 2.7.1.158). Catalysed by inositol-pentakisphosphate 2-kinase: IPPK (116475238).

## Further reactions
* 1-Phosphatidyl-D-myo-inositol => Inositol 1-phosphate. 1-Phosphatidyl-D-myo-inositol + H2O <=> Inositol 1-phosphate + 1,2-Diacyl-sn-glycerol (R03332, EC 3.1.4.11). Catalysed by phosphatidylinositol phospholipase C, gamma-1: PLCG1; phosphatidylinositol phospholipase C, delta: PLCD1, PLCD3, PLCD4; phosphatidylinositol phospholipase C, beta: PLCB4, PLCB1, PLCB3, PLCB2; phosphatidylinositol phospholipase C, gamma-2: PLCG2; phosphatidylinositol phospholipase C, epsilon: PLCE1; phosphatidylinositol phospholipase C, zeta: PLCZ1; phosphatidylinositol phospholipase C, eta: PLCH1, PLCH2.
* Inositol 1-phosphate => myo-Inositol. Inositol 1-phosphate + H2O <=> myo-Inositol + Orthophosphate (R01185, EC 3.1.3.25). Catalysed by myo-inositol-1(or 4)-monophosphatase: IMPA2, IMPA1.
* 3-Oxopropanoate => Acetyl-CoA. 3-Oxopropanoate + CoA + NAD+ <=> Acetyl-CoA + CO2 + NADH + H+ (R00705, EC 1.2.1.18, 1.2.1.27). Catalysed by malonate-semialdehyde dehydrogenase (acetylating) / methylmalonate-semialdehyde dehydrogenase: ALDH6A1 (116485047).
* 3-Oxopropanoate => Acetyl-CoA. 3-Oxopropanoate + CoA + NADP+ <=> Acetyl-CoA + CO2 + NADPH + H+ (R00706, EC 1.2.1.18). Catalysed by malonate-semialdehyde dehydrogenase (acetylating) / methylmalonate-semialdehyde dehydrogenase: ALDH6A1.
* Glycerone phosphate => D-Glyceraldehyde 3-phosphate. D-Glyceraldehyde 3-phosphate <=> Glycerone phosphate (R01015, EC 5.3.1.1). Catalysed by triosephosphate isomerase (TIM): TPI1 (116472608).
* myo-Inositol => D-Glucuronate. myo-Inositol + Oxygen <=> D-Glucuronate + H2O (R01184, EC 1.13.99.1). Catalysed by inositol oxygenase: MIOX (116459004).
* myo-Inositol => 1-Phosphatidyl-D-myo-inositol. CDP-diacylglycerol + myo-Inositol <=> CMP + 1-Phosphatidyl-D-myo-inositol (R01802, EC 2.7.8.11). Catalysed by CDP-diacylglycerol--inositol 3-phosphatidyltransferase: CDIPT (116470242).
* 1-Phosphatidyl-D-myo-inositol => 1-Phosphatidyl-1D-myo-inositol 3-phosphate. ATP + 1-Phosphatidyl-D-myo-inositol <=> ADP + 1-Phosphatidyl-1D-myo-inositol 3-phosphate (R03362, EC 2.7.1.137, 2.7.1.154). Catalysed by phosphatidylinositol 3-kinase: PIK3C3 (116468590); phosphatidylinositol-4-phosphate 3-kinase: PIK3C2B (116457744), PIK3C2G (116472743), PIK3C2A (116476475).
* 1-Phosphatidyl-1D-myo-inositol 3-phosphate => 1-Phosphatidyl-D-myo-inositol. 1-Phosphatidyl-1D-myo-inositol 3-phosphate + H2O <=> 1-Phosphatidyl-D-myo-inositol + Orthophosphate (R03363, EC 3.1.3.64, 3.1.3.67). Catalysed by myotubularin: MTM1 (116812115); phosphatidylinositol-3,4,5-trisphosphate 3-phosphatase and dual-specificity protein phosphatase PTEN: PTEN (116457897), 116484246.
* Phosphatidylinositol-3,4,5-trisphosphate => 1-Phosphatidyl-D-myo-inositol 4,5-bisphosphate. Phosphatidylinositol-3,4,5-trisphosphate + H2O <=> 1-Phosphatidyl-D-myo-inositol 4,5-bisphosphate + Orthophosphate (R04513, EC 3.1.3.67). Catalysed by phosphatidylinositol-3,4,5-trisphosphate 3-phosphatase and dual-specificity protein phosphatase PTEN: PTEN, 116484246.
* 1-Phosphatidyl-D-myo-inositol 4,5-bisphosphate => 1-Phosphatidyl-1D-myo-inositol 4-phosphate. 1-Phosphatidyl-D-myo-inositol 4,5-bisphosphate + H2O <=> 1-Phosphatidyl-1D-myo-inositol 4-phosphate + Orthophosphate (R04404, EC 3.1.3.36). Catalysed by inositol polyphosphate 5-phosphatase INPP5B/F: INPP5B (116472973), OCRL (116812027); inositol polyphosphate 5-phosphatase INPP5E: INPP5E (116475869); synaptojanin: SYNJ2 (116473373), SYNJ1 (116481683).
* 1-Phosphatidyl-1D-myo-inositol 4-phosphate => 1-Phosphatidyl-1D-myo-inositol 3,4-bisphosphate. ATP + 1-Phosphatidyl-1D-myo-inositol 4-phosphate <=> ADP + 1-Phosphatidyl-1D-myo-inositol 3,4-bisphosphate (R05795, EC 2.7.1.154). Catalysed by phosphatidylinositol-4-phosphate 3-kinase: PIK3C2B, PIK3C2G, PIK3C2A.
* 1-Phosphatidyl-1D-myo-inositol 3,4-bisphosphate => 1-Phosphatidyl-1D-myo-inositol 3-phosphate. 1-Phosphatidyl-1D-myo-inositol 3,4-bisphosphate + H2O <=> 1-Phosphatidyl-1D-myo-inositol 3-phosphate + Orthophosphate (R07299, EC 3.1.3.66). Catalysed by inositol polyphosphate-4-phosphatase: INPP4B, INPP4A.
* 1-Phosphatidyl-1D-myo-inositol 3-phosphate => 1-Phosphatidyl-1D-myo-inositol 3,5-bisphosphate. ATP + 1-Phosphatidyl-1D-myo-inositol 3-phosphate <=> ADP + 1-Phosphatidyl-1D-myo-inositol 3,5-bisphosphate (R05802, EC 2.7.1.150). Catalysed by 1-phosphatidylinositol-3-phosphate 5-kinase: PIKFYVE (116810375).
* 1-Phosphatidyl-1D-myo-inositol 3,5-bisphosphate => 1-Phosphatidyl-1D-myo-inositol 5-phosphate. 1-Phosphatidyl-1D-myo-inositol 3,5-bisphosphate + H2O <=> 1-Phosphatidyl-1D-myo-inositol 5-phosphate + Orthophosphate (R10928, EC 3.1.3.95). Catalysed by myotubularin: MTM1; myotubularin-related protein 1/2: MTMR2 (116476839), MTMR1 (116812112); myotubularin-related protein 3/4: MTMR3 (116459342), MTMR4 (116474404); myotubularin-related protein 6/7/8: MTMR6 (116467141), MTMR7 (116473777), MTMR8 (116811738); myotubularin-related protein 14: MTMR14 (116466705).
* 1-Phosphatidyl-1D-myo-inositol 5-phosphate => 1-Phosphatidyl-D-myo-inositol 4,5-bisphosphate. ATP + 1-Phosphatidyl-1D-myo-inositol 5-phosphate <=> ADP + 1-Phosphatidyl-D-myo-inositol 4,5-bisphosphate (R05803, EC 2.7.1.149). Catalysed by 1-phosphatidylinositol-5-phosphate 4-kinase: PIP4K2B (116474734), PIP4K2A (116478382), PIP4K2C (116480860).
* 1-Phosphatidyl-D-myo-inositol 4,5-bisphosphate => Phosphatidylinositol-3,4,5-trisphosphate. ATP + 1-Phosphatidyl-D-myo-inositol 4,5-bisphosphate <=> ADP + Phosphatidylinositol-3,4,5-trisphosphate (R04545, EC 2.7.1.153). Catalysed by phosphatidylinositol-4,5-bisphosphate 3-kinase catalytic subunit alpha/beta/delta: PIK3CB (116462105), PIK3CA (116481263), PIK3CD (116812889); phosphatidylinositol-4,5-bisphosphate 3-kinase catalytic subunit gamma: PIK3CG (116814224).
* Phosphatidylinositol-3,4,5-trisphosphate => 1-Phosphatidyl-1D-myo-inositol 3,4-bisphosphate. Phosphatidylinositol-3,4,5-trisphosphate + H2O <=> 1-Phosphatidyl-1D-myo-inositol 3,4-bisphosphate + Orthophosphate (R09827, EC 3.1.3.36, 3.1.3.86). Catalysed by inositol polyphosphate 5-phosphatase INPP5B/F: INPP5B, OCRL; phosphatidylinositol-3,4,5-trisphosphate 5-phosphatase 2: INPPL1 (116476641); inositol polyphosphate 5-phosphatase INPP5E: INPP5E; synaptojanin: SYNJ2, SYNJ1.
* 1-Phosphatidyl-1D-myo-inositol 3,5-bisphosphate => 1-Phosphatidyl-1D-myo-inositol 3-phosphate. 1-Phosphatidyl-1D-myo-inositol 3,5-bisphosphate + H2O <=> 1-Phosphatidyl-1D-myo-inositol 3-phosphate + Orthophosphate (R12124, EC 3.1.3.-). Catalysed by phosphatidylinositol 3,5-bisphosphate 5-phosphatase: FIG4 (116470835).
* 1-Phosphatidyl-1D-myo-inositol 4-phosphate => 1-Phosphatidyl-D-myo-inositol. 1-Phosphatidyl-1D-myo-inositol 4-phosphate + H2O <=> 1-Phosphatidyl-D-myo-inositol + Orthophosphate (R11680, EC 3.1.3.-). Catalysed by phosphatidylinositol 4-phosphatase: SACM1L (116473560); phosphatidylinositol 4-phosphatase: INPP5F (116482793).
* D-myo-Inositol 1,4,5-trisphosphate => 1D-myo-Inositol 1,4-bisphosphate. D-myo-Inositol 1,4,5-trisphosphate + H2O <=> 1D-myo-Inositol 1,4-bisphosphate + Orthophosphate (R03394, EC 3.1.3.56). Catalysed by inositol polyphosphate 5-phosphatase INPP5A: INPP5A; inositol polyphosphate 5-phosphatase INPP5J/K: INPP5J.
* 1D-myo-Inositol 1,4-bisphosphate => myo-Inositol 4-phosphate. 1D-myo-Inositol 1,4-bisphosphate + H2O <=> myo-Inositol 4-phosphate + Orthophosphate (R03393, EC 3.1.3.57). Catalysed by inositol polyphosphate 1-phosphatase: INPP1.
* myo-Inositol 4-phosphate => myo-Inositol. myo-Inositol 4-phosphate + H2O <=> myo-Inositol + Orthophosphate (R01186, EC 3.1.3.25). Catalysed by myo-inositol-1(or 4)-monophosphatase: IMPA2, IMPA1.
* D-myo-Inositol 1,4,5-trisphosphate => 1D-myo-Inositol 1,4,5,6-tetrakisphosphate. ATP + D-myo-Inositol 1,4,5-trisphosphate <=> ADP + 1D-myo-Inositol 1,4,5,6-tetrakisphosphate (R05800, EC 2.7.1.151). Catalysed by inositol-polyphosphate multikinase: IPMK.
* 1D-myo-Inositol 1,4,5,6-tetrakisphosphate => 1D-myo-Inositol 1,3,4,5,6-pentakisphosphate. ATP + 1D-myo-Inositol 1,4,5,6-tetrakisphosphate <=> ADP + 1D-myo-Inositol 1,3,4,5,6-pentakisphosphate (R05801, EC 2.7.1.151). Catalysed by inositol-polyphosphate multikinase: IPMK.
* 1D-myo-Inositol 1,3,4,5-tetrakisphosphate => D-myo-Inositol 1,4,5-trisphosphate. 1D-myo-Inositol 1,3,4,5-tetrakisphosphate + H2O <=> D-myo-Inositol 1,4,5-trisphosphate + Orthophosphate (R03434, EC 3.1.3.62). Catalysed by multiple inositol-polyphosphate phosphatase / 2,3-bisphosphoglycerate 3-phosphatase: MINPP1 (116457952).
* 1D-myo-Inositol 1,3,4-trisphosphate => 1D-myo-Inositol 1,3,4,5-tetrakisphosphate. ATP + 1D-myo-Inositol 1,3,4-trisphosphate <=> ADP + 1D-myo-Inositol 1,3,4,5-tetrakisphosphate (R03428, EC 2.7.1.159). Catalysed by inositol-1,3,4-trisphosphate 5/6-kinase / inositol-tetrakisphosphate 1-kinase: ITPK1.
* D-myo-Inositol 1,3-bisphosphate => Inositol 1-phosphate. D-myo-Inositol 1,3-bisphosphate + H2O <=> Inositol 1-phosphate + Orthophosphate (R03330, EC 3.1.3.64). Catalysed by myotubularin: MTM1.
* 1D-myo-Inositol 3,4,5,6-tetrakisphosphate <=> 1D-myo-Inositol 1,3,4,5,6-pentakisphosphate. ATP + 1D-myo-Inositol 3,4,5,6-tetrakisphosphate <=> ADP + 1D-myo-Inositol 1,3,4,5,6-pentakisphosphate (R03479, EC 2.7.1.134). Catalysed by inositol-1,3,4-trisphosphate 5/6-kinase / inositol-tetrakisphosphate 1-kinase: ITPK1.
* D-Glucose 6-phosphate <=> 1D-myo-Inositol 3-phosphate (R07324, EC 5.5.1.4). Catalysed by myo-inositol-1-phosphate synthase: ISYNA1 (116478706).

## Compounds on the reference map, across all species
Acetyl-CoA; D-Glucose 6-phosphate; Glycerone phosphate; D-Glyceraldehyde 3-phosphate; myo-Inositol; D-Glucuronate; 3-Oxopropanoate; D-Tagaturonate; 1,2-Diacyl-sn-glycerol; 2,4,6/3,5-Pentahydroxycyclohexanone; Inositol 1-phosphate; 1-Phosphatidyl-D-myo-inositol; Phytic acid; 1D-myo-Inositol 1,4-bisphosphate; 1D-myo-Inositol 1,3,4-trisphosphate; D-myo-Inositol 1,4,5-trisphosphate; 1D-myo-Inositol 1,3,4,5-tetrakisphosphate; 1-Phosphatidyl-1D-myo-inositol 4-phosphate; 1D-myo-Inositol 1,3,4,5,6-pentakisphosphate; myo-Inositol 4-phosphate; D-Bornesitol; L-Bornesitol; 1D-myo-Inositol 3-phosphate; D-myo-Inositol 1,3-bisphosphate; D-myo-Inositol 3,4-bisphosphate; 3D-3,5/4-Trihydroxycyclohexane-1,2-dione; 1D-myo-Inositol 1,3,4,6-tetrakisphosphate; 1D-myo-Inositol 3,4,5,6-tetrakisphosphate; 1-Phosphatidyl-1D-myo-inositol 3-phosphate; D-myo-Inositol 1,2,4,5,6-pentakisphosphate; Inositol 1,2,3,5,6-pentakisphosphate; 1-Phosphatidyl-D-myo-inositol 4,5-bisphosphate; Phosphatidylinositol-3,4,5-trisphosphate; scyllo-Inositol; 2-Deoxy-5-keto-D-gluconic acid; 2-Deoxy-5-keto-D-gluconic acid 6-phosphate; 1-Phosphatidyl-1D-myo-inositol 3,4-bisphosphate; 1D-myo-Inositol 1,4,5,6-tetrakisphosphate; 1-Phosphatidyl-1D-myo-inositol 3,5-bisphosphate; 1-Phosphatidyl-1D-myo-inositol 5-phosphate; 5-Deoxy-D-glucuronate; CDP-1L-myo-inositol; Bis(1L-myo-inositol)-3,1'-phosphate 1-phosphate; 1D-chiro-Inositol; 1-Keto-D-chiro-inositol; 3-Dehydro-scyllo-inosose; 5-Dehydro-L-gluconate

## Modules complete in this genome
* Inositol phosphate metabolism, PI=> PIP2 => Ins(1,4,5)P3 => Ins(1,3,4,5)P4 (M00130)
* Inositol phosphate metabolism, Ins(1,3,4,5)P4 => Ins(1,3,4)P3 => myo-inositol (M00131)
* Inositol phosphate metabolism, Ins(1,3,4)P3 => phytate (M00132)

## Related pathways
* Glycolysis / Gluconeogenesis; Citrate cycle (TCA cycle); Pentose and glucuronate interconversions; Glycerophospholipid metabolism
